Organism: Arachis ipaensis
Source: PlantRegMap (part 1 of 2)
Method: promoter scan with the factor's binding motif, no further support

Genes with the motif in their promoter (2777):
Araip.00813, Araip.00HCH, Araip.00MDP, Araip.00XE0, Araip.01HLY, Araip.01TZE, Araip.01UWH, Araip.01VKI, Araip.01WPA, Araip.02677, Araip.026GV, Araip.02D91, Araip.02EM5, Araip.03FH0, Araip.03QGA, Araip.04M1L, Araip.0518X, Araip.053Y0, Araip.0549B, Araip.05CEN, Araip.05LVU, Araip.0612H, Araip.065HJ, Araip.06FLN, Araip.06QC3,
Araip.079D5, Araip.07TX1, Araip.07WII, Araip.08K6G, Araip.08W23, Araip.093NU, Araip.094M3, Araip.0979J, Araip.09ED6, Araip.0CJ5Z, Araip.0D0XR, Araip.0DI0L, Araip.0DJ5J, Araip.0DY99, Araip.0F9BG, Araip.0F9F7, Araip.0FW1S, Araip.0G2YJ, Araip.0GM4I, Araip.0GY6E, Araip.0H2X8, Araip.0HI1A, Araip.0I39J, Araip.0I6KS, Araip.0I7C8,
Araip.0IS4B, Araip.0JA9V, Araip.0JY1B, Araip.0JY6V, Araip.0KX5K, Araip.0L3P7, Araip.0L8U3, Araip.0LJ0X, Araip.0M61P, Araip.0N13W, Araip.0P2EC, Araip.0P3RJ, Araip.0Q7KJ, Araip.0Q8IW, Araip.0QC6N, Araip.0QI44, Araip.0S602, Araip.0SG8W, Araip.0SN25, Araip.0U7T7, Araip.0UD5D, Araip.0V1I2, Araip.0W4K1, Araip.0W7JK, Araip.0Y08C,
Araip.0Y3II, Araip.0YB7K, Araip.1022A, Araip.1047J, Araip.10CHR, Araip.10V11, Araip.10Y76, Araip.116I8, Araip.1185X, Araip.119W8, Araip.11VE0, Araip.13AQD, Araip.13XPZ, Araip.14416, Araip.14LC2, Araip.14UXQ, Araip.14XRX, Araip.14Y2S, Araip.15A3P, Araip.15DK3, Araip.15FUW, Araip.15GFF, Araip.15HWR, Araip.15KTJ, Araip.1618Q,
Araip.168B4, Araip.16DT6, Araip.16IPC, Araip.16NEB, Araip.17PG7, Araip.17ZV3, Araip.183E1, Araip.189VB, Araip.18B0N, Araip.18EPK, Araip.18MYY, Araip.18PQK, Araip.195MJ, Araip.1A074, Araip.1A3A7, Araip.1A75R, Araip.1AA3H, Araip.1AR5V, Araip.1B6MY, Araip.1BP5E, Araip.1BW4F, Araip.1C30E, Araip.1C40X, Araip.1CE16, Araip.1D2TW,
Araip.1D55M, Araip.1D8JY, Araip.1DE3S, Araip.1E6PW, Araip.1EK50, Araip.1G7R0, Araip.1GS9E, Araip.1IA8L, Araip.1IE40, Araip.1IH2T, Araip.1J0Y8, Araip.1J1S7, Araip.1J28K, Araip.1JA95, Araip.1JZ0D, Araip.1K4XV, Araip.1K60N, Araip.1MD46, Araip.1MS7W, Araip.1NJ65, Araip.1NU1C, Araip.1PX6A, Araip.1Q2JA, Araip.1Q6X0, Araip.1QE2Q,
Araip.1RD38, Araip.1S9ZE, Araip.1SB73, Araip.1T00H, Araip.1T773, Araip.1TV32, Araip.1U5BB, Araip.1V2RF, Araip.1V5S9, Araip.1V89E, Araip.1VN7N, Araip.1X0LL, Araip.1Z3E6, Araip.1Z5RF, Araip.20S97, Araip.211V1, Araip.21FMI, Araip.21I0J, Araip.21P0S, Araip.21QV3, Araip.21TTJ, Araip.21ZQM, Araip.222KW, Araip.224ZW, Araip.22E3Q,
Araip.22GD4, Araip.22RYA, Araip.2361I, Araip.23GRS, Araip.23JFB, Araip.24C4N, Araip.24R15, Araip.252QI, Araip.254CS, Araip.255Y5, Araip.2562Y, Araip.25GXQ, Araip.25L65, Araip.25SMU, Araip.25WTQ, Araip.262J1, Araip.26UZY, Araip.26ZIU, Araip.26ZJP, Araip.270IQ, Araip.275XA, Araip.27FLI, Araip.27NWE, Araip.289GB, Araip.28KDV,
Araip.28KZQ, Araip.28PC1, Araip.28VMW, Araip.28WNV, Araip.292MW, Araip.29731, Araip.2986K, Araip.29G0V, Araip.29IZ1, Araip.2B3QX, Araip.2CB81, Araip.2CI6D, Araip.2D1WZ, Araip.2E1EV, Araip.2E7NL, Araip.2EF8E, Araip.2IE0W, Araip.2IF83, Araip.2IY12, Araip.2JQ3V, Araip.2K98J, Araip.2M9UG, Araip.2NT8C, Araip.2NZ7S, Araip.2P2JG,
Araip.2Q596, Araip.2R0NU, Araip.2S1Q2, Araip.2SX8U, Araip.2T2CJ, Araip.2TC75, Araip.2TH8D, Araip.2U4MN, Araip.2U63X, Araip.2V924, Araip.2W5R5, Araip.2W893, Araip.2WR75, Araip.2X33S, Araip.2X5BL, Araip.2X722, Araip.2XQ9A, Araip.2Y16N, Araip.2Y1J3, Araip.2Y2JW, Araip.2Z0LB, Araip.2Z4B3, Araip.2Z4SA, Araip.2ZM4G, Araip.30KDS,
Araip.30SRM, Araip.317UV, Araip.31CJQ, Araip.321WW, Araip.32BMQ, Araip.32JR1, Araip.32PHS, Araip.32U31, Araip.33549, Araip.33I73, Araip.33TAA, Araip.348W7, Araip.34TT1, Araip.34YHN, Araip.354H4, Araip.35ADV, Araip.35HHN, Araip.35PIJ, Araip.35TJL, Araip.361WM, Araip.368C7, Araip.371SR, Araip.37C1X, Araip.37F7Z, Araip.37L7V,
Araip.37QVX, Araip.37WLW, Araip.3815Q, Araip.389PD, Araip.38EB6, Araip.38KWX, Araip.38U15, Araip.38UGY, Araip.38UT1, Araip.39FPQ, Araip.3A5TU, Araip.3A95K, Araip.3AC4F, Araip.3B251, Araip.3B71G, Araip.3B9U2, Araip.3C204, Araip.3D5V7, Araip.3DN9J, Araip.3F9DH, Araip.3F9PG, Araip.3FG9H, Araip.3FR4J, Araip.3G26Q, Araip.3GI2V,
Araip.3GQ4D, Araip.3GT2G, Araip.3HT9Z, Araip.3IF3A, Araip.3IR0K, Araip.3J2SA, Araip.3L1PS, Araip.3N29E, Araip.3N4DC, Araip.3N5UE, Araip.3N6MS, Araip.3NR4N, Araip.3P183, Araip.3PL9S, Araip.3Q02H, Araip.3Q6B2, Araip.3QA6C, Araip.3R1K9, Araip.3R95Z, Araip.3S3QE, Araip.3S762, Araip.3TL5Q, Araip.3TX6Y, Araip.3U3N5, Araip.3U6QN,
Araip.3V5MT, Araip.3V9YR, Araip.3VC5E, Araip.3VQ60, Araip.3W43M, Araip.3WJ34, Araip.3WN1Q, Araip.3X09P, Araip.3X7VM, Araip.3XS24, Araip.3Y1JD, Araip.3Y9L4, Araip.3Z1UD, Araip.40KRS, Araip.40NB7, Araip.40S19, Araip.413XT, Araip.426A8, Araip.426PH, Araip.43M64, Araip.44VYU, Araip.456FU, Araip.45JH8, Araip.4651R, Araip.46U9C,
Araip.47910, Araip.47CG9, Araip.47HYK, Araip.47IVI, Araip.47JE2, Araip.47M8G, Araip.47UBC, Araip.47YQM, Araip.47ZE8, Araip.48KNK, Araip.48VTI, Araip.48Y96, Araip.493E4, Araip.49BHY, Araip.49ESP, Araip.49FUF, Araip.49NDK, Araip.49Y2T, Araip.4C9FW, Araip.4DP2E, Araip.4E5JC, Araip.4EF42, Araip.4FD46, Araip.4GV9R, Araip.4H0IN,
Araip.4H12E, Araip.4HW5P, Araip.4I9DT, Araip.4J5ZZ, Araip.4KZ9R, Araip.4L0SS, Araip.4L6ND, Araip.4L6TQ, Araip.4M7TT, Araip.4N3YC, Araip.4N5P5, Araip.4P0DM, Araip.4P28J, Araip.4P6HT, Araip.4PC2S, Araip.4R068, Araip.4U2CI, Araip.4UW9L, Araip.4V4SU, Araip.4X410, Araip.4X4S4, Araip.4XH4K, Araip.4Y2LM, Araip.4Z6EL, Araip.4Z7UA,
Araip.4ZH90, Araip.4ZW8K, Araip.50QF7, Araip.50WH4, Araip.50Z05, Araip.512LN, Araip.513FE, Araip.51EE2, Araip.51XF1, Araip.51XLH, Araip.52AKB, Araip.52J1B, Araip.52LTS, Araip.52T6Q, Araip.531TE, Araip.53IEU, Araip.53KJT, Araip.53ZDZ, Araip.545CY, Araip.54GWQ, Araip.54MMR, Araip.54UE2, Araip.5593X, Araip.55H22, Araip.56520,
Araip.57HYI, Araip.57LQ6, Araip.57NWY, Araip.57XQ8, Araip.57XX2, Araip.57ZZX, Araip.594LP, Araip.595E7, Araip.59R5M, Araip.59SDT, Araip.5B62N, Araip.5BR6I, Araip.5BW1N, Araip.5CZ27, Araip.5CZ5R, Araip.5E6Y7, Araip.5F7WE, Araip.5FQ9I, Araip.5G4NZ, Araip.5G9AI, Araip.5GM3X, Araip.5HW0A, Araip.5J3ET, Araip.5J54K, Araip.5J704,
Araip.5J71F, Araip.5KB6H, Araip.5M2HF, Araip.5N036, Araip.5P3K3, Araip.5PK3U, Araip.5Q0QX, Araip.5R4LP, Araip.5RS6R, Araip.5S543, Araip.5S9TL, Araip.5TN38, Araip.5TZ98, Araip.5U6A3, Araip.5V5KD, Araip.5V5V3, Araip.5V80A, Araip.5W7MZ, Araip.5W8ET, Araip.5WG68, Araip.5WM90, Araip.5XH6P, Araip.5YB59, Araip.5Z7Y8, Araip.5ZQ8X,
Araip.5ZR88, Araip.60BT5, Araip.60MJA, Araip.60QH4, Araip.60VHT, Araip.60W7X, Araip.61Y1H, Araip.634WB, Araip.63A67, Araip.63MW0, Araip.63SLA, Araip.641U7, Araip.6453M, Araip.646BV, Araip.64C1N, Araip.64E4D, Araip.653RU, Araip.65H6H, Araip.65MWM, Araip.65ZUC, Araip.65ZXT, Araip.664WZ, Araip.66LLC, Araip.66P00, Araip.66VDA,
Araip.67DP4, Araip.67HK3, Araip.686TC, Araip.68UU0, Araip.68XIP, Araip.69KBB, Araip.69M74, Araip.69QRE, Araip.69VRX, Araip.69ZVL, Araip.6A689, Araip.6AB1Y, Araip.6B24B, Araip.6BH36, Araip.6BX1R, Araip.6C47W, Araip.6CU5V, Araip.6D01Y, Araip.6D8Q6, Araip.6E167, Araip.6EA1G, Araip.6F1I1, Araip.6F20R, Araip.6F7K8, Araip.6FH8U,
Araip.6FU1K, Araip.6G6LV, Araip.6G8ZI, Araip.6H6ZT, Araip.6I5RA, Araip.6I679, Araip.6J3RJ, Araip.6L2F2, Araip.6M70V, Araip.6N05U, Araip.6N2FC, Araip.6N3M4, Araip.6N93P, Araip.6NP7W, Araip.6QI26, Araip.6QJ24, Araip.6RR9T, Araip.6S98A, Araip.6X525, Araip.6XC58, Araip.6YC9R, Araip.703G2, Araip.70CFV, Araip.715N4, Araip.71AFM,
Araip.71KEI, Araip.71NEU, Araip.71P4S, Araip.71W8G, Araip.71WMA, Araip.7288V, Araip.72F4V, Araip.72QU0, Araip.737CS, Araip.73BKV, Araip.742BS, Araip.7478P, Araip.74CP4, Araip.74REE, Araip.74YUV, Araip.75B5J, Araip.75JSS, Araip.75NYJ, Araip.76AK6, Araip.76D2V, Araip.76FUN, Araip.76KWR, Araip.76UMP, Araip.77JHK, Araip.77JQZ,
Araip.77TZA, Araip.78E4M, Araip.78IBI, Araip.78Q5P, Araip.78XZ4, Araip.791QQ, Araip.7922C, Araip.7AH8J, Araip.7B7QT, Araip.7B80A, Araip.7B8P4, Araip.7C183, Araip.7C20W, Araip.7C3BB, Araip.7CA6N, Araip.7CE60, Araip.7CQ75, Araip.7D071, Araip.7D21N, Araip.7D99U, Araip.7D9KD, Araip.7DP4Q, Araip.7DY1V, Araip.7EN7C, Araip.7EV22,
Araip.7F2XC, Araip.7F9G9, Araip.7FI09, Araip.7GA3X, Araip.7HW0W, Araip.7IA4E, Araip.7JC4X, Araip.7JG0P, Araip.7JG5K, Araip.7L3BE, Araip.7L4UM, Araip.7M56I, Araip.7N0KQ, Araip.7N26D, Araip.7NS8Z, Araip.7P4Z5, Araip.7PF4W, Araip.7Q5S6, Araip.7RL7S, Araip.7T4CY, Araip.7U391, Araip.7U8IE, Araip.7V2I3, Araip.7W1NG, Araip.7XZ0X,
Araip.7Y8TT, Araip.7Z0A3, Araip.7Z2H8, Araip.7Z2QR, Araip.7Z3MK, Araip.7ZW9R, Araip.801PH, Araip.80BVX, Araip.80D4Q, Araip.80FFF, Araip.80PBD, Araip.80Y3N, Araip.81CNZ, Araip.81DBN, Araip.81R52, Araip.8213F, Araip.829YS, Araip.82FMF, Araip.82JRR, Araip.83EMH, Araip.83XH1, Araip.84ACM, Araip.8508H, Araip.85HBZ, Araip.85I7Y,
Araip.866IZ, Araip.86EAD, Araip.86ST5, Araip.86URV, Araip.878L6, Araip.87DT0, Araip.87F8U, Araip.87FXG, Araip.87I3V, Araip.87KKE, Araip.87MIE, Araip.87ZS2, Araip.882QD, Araip.88QPZ, Araip.88TDI, Araip.88ZHN, Araip.891PC, Araip.89DFU, Araip.89GF5, Araip.8AE4H, Araip.8AS8B, Araip.8B7U9, Araip.8BW8G, Araip.8DD5G, Araip.8DT45,
Araip.8E5WT, Araip.8E6XS, Araip.8F4YI, Araip.8G9ZI, Araip.8HX4H, Araip.8IG59, Araip.8J1NS, Araip.8J9ZD, Araip.8KI3R, Araip.8MQ56, Araip.8Q0KP, Araip.8R3T0, Araip.8RR0R, Araip.8T38K, Araip.8TU1J, Araip.8U10R, Araip.8U122, Araip.8V7F0, Araip.8VN1R, Araip.8WM7T, Araip.8X2GG, Araip.8X2JQ, Araip.8X8D0, Araip.8X92L, Araip.8XI0C,
Araip.8Z0XR, Araip.8Z22U, Araip.8ZV2A, Araip.90874, Araip.90Q37, Araip.90S60, Araip.90UF2, Araip.90VA4, Araip.90WI8, Araip.90XZC, Araip.91144, Araip.915DL, Araip.92AJE, Araip.9313I, Araip.93XX8, Araip.944WM, Araip.94DKY, Araip.94FAY, Araip.94J2H, Araip.95FLI, Araip.95H9I, Araip.95M6U, Araip.95SR4, Araip.95ZVV, Araip.966V4,
Araip.96LA6, Araip.96RR6, Araip.979QS, Araip.97J71, Araip.97NYT, Araip.97XAF, Araip.98RS7, Araip.99485, Araip.99BCW, Araip.99IBI, Araip.99IZK, Araip.99PA2, Araip.99PM4, Araip.9A5TA, Araip.9AL7Z, Araip.9B7I5, Araip.9BH7J, Araip.9BR29, Araip.9C8LR, Araip.9CH5Z, Araip.9CT8F, Araip.9D340, Araip.9D6D7, Araip.9D9CX, Araip.9DH93,
Araip.9E60R, Araip.9E9BV, Araip.9EA53, Araip.9F1CK, Araip.9F43K, Araip.9FD7Y, Araip.9G8CD, Araip.9H0PH, Araip.9I2UP, Araip.9I6MP, Araip.9IG3V, Araip.9IQ70, Araip.9JK3Y, Araip.9K3A2, Araip.9K47M, Araip.9K8IZ, Araip.9KT95, Araip.9LX4R, Araip.9N024, Araip.9N505, Araip.9ND7T, Araip.9NG64, Araip.9P7KS, Araip.9P98U, Araip.9QC4X,
Araip.9QV8Y, Araip.9S381, Araip.9T22U, Araip.9U1VY, Araip.9U2VF, Araip.9U6EM, Araip.9V8AS, Araip.9W150, Araip.9WH2N, Araip.9X0EY, Araip.9X8PV, Araip.9XF7R, Araip.9ZV2X, Araip.9ZW22, Araip.9ZY4G, Araip.A05Y7, Araip.A07UC, Araip.A0DHV, Araip.A0GB7, Araip.A0J3U, Araip.A0P1L, Araip.A0ZLD, Araip.A10I8, Araip.A132G, Araip.A13MW,
Araip.A157A, Araip.A16W6, Araip.A1HUQ, Araip.A1KCE, Araip.A1WC3, Araip.A2429, Araip.A2AHP, Araip.A2NMU, Araip.A32IS, Araip.A34IS, Araip.A372L, Araip.A411S, Araip.A4NVM, Araip.A4PK5, Araip.A4Y4Y, Araip.A50DX, Araip.A523G, Araip.A54EI, Araip.A5ANI, Araip.A5MIH, Araip.A61Q1, Araip.A6G1N, Araip.A6R8X, Araip.A74JQ, Araip.A8CV7,
Araip.A8EDI, Araip.A8SLN, Araip.A8VXL, Araip.A8Y1N, Araip.A9FLA, Araip.A9HUB, Araip.A9ICS, Araip.A9V22, Araip.AA1CY, Araip.AAI0P, Araip.AB8CC, Araip.ABI9A, Araip.AC28S, Araip.AF6YY, Araip.AFI0R, Araip.AG5MM, Araip.AGG73, Araip.AH7CK, Araip.AH9TM, Araip.AHN5C, Araip.AIR0F, Araip.AJ3LW, Araip.AL44I, Araip.AL8RR, Araip.ALZ57,
Araip.ALZ80, Araip.AMD1M, Araip.AMF20, Araip.AQC51, Araip.AS7FB, Araip.ATF8R, Araip.ATP0U, Araip.AU0LR, Araip.AU2SU, Araip.AU4RC, Araip.AUF61, Araip.AUN5Y, Araip.AUQ13, Araip.AV34P, Araip.AWT80, Araip.AXA30, Araip.AYS91, Araip.AZF8B, Araip.AZX8X, Araip.B0DLA, Araip.B0EU0, Araip.B0EXC, Araip.B0ISR, Araip.B159M, Araip.B17B9,
Araip.B188M, Araip.B2B7T, Araip.B2ESJ, Araip.B2IZE, Araip.B31AP, Araip.B37W0, Araip.B3LWY, Araip.B3TYP, Araip.B43R9, Araip.B44NX, Araip.B4571, Araip.B5FKK, Araip.B5GI2, Araip.B5SY3, Araip.B5XHT, Araip.B64YA, Araip.B6A08, Araip.B6F4A, Araip.B6GK5, Araip.B6N3Z, Araip.B71N6, Araip.B7BAQ, Araip.B7FR3, Araip.B7MSZ, Araip.B7TTA,
Araip.B85JU, Araip.B8ACP, Araip.B8Y5M, Araip.B92XF, Araip.B9W5M, Araip.BA0YH, Araip.BA81X, Araip.BB10H, Araip.BBZ8A, Araip.BCA1E, Araip.BCN6D, Araip.BD0HS, Araip.BE1DM, Araip.BE2FC, Araip.BE46A, Araip.BF4QJ, Araip.BFF3A, Araip.BG1YH, Araip.BG45W, Araip.BGK8H, Araip.BH52X, Araip.BHQ3P, Araip.BHS09, Araip.BHV1A, Araip.BI3R5,
Araip.BI64Q, Araip.BJ28Z, Araip.BJ5DA, Araip.BK67A, Araip.BL85Q, Araip.BN09B, Araip.BP8BX, Araip.BPJ9Y, Araip.BQB0F, Araip.BQJ1F, Araip.BS49C, Araip.BSM4X, Araip.BSY0E, Araip.BT6JK, Araip.BT741, Araip.BU7UI, Araip.BUD2P, Araip.BUP0G, Araip.BV4V3, Araip.BW8DC, Araip.BXR4A, Araip.BZ64T, Araip.BZ6KT, Araip.BZW38, Araip.C0K62,
Araip.C109S, Araip.C152W, Araip.C1B56, Araip.C1BEJ, Araip.C1GAZ, Araip.C1TME, Araip.C2GKH, Araip.C2IR4, Araip.C2LD1, Araip.C3NRT, Araip.C3S32, Araip.C3YWP, Araip.C43LL, Araip.C4QUC, Araip.C4RT3, Araip.C51U8, Araip.C56BZ, Araip.C56IQ, Araip.C5NK9, Araip.C7AFU, Araip.C7BXY, Araip.C7UDS, Araip.C7VQB, Araip.C8G3X, Araip.C8JUY,
Araip.C8WKU, Araip.C9KG4, Araip.CB96R, Araip.CC5XW, Araip.CD8RW, Araip.CEV93, Araip.CG1I7, Araip.CGC19, Araip.CH767, Araip.CH8F6, Araip.CIK1R, Araip.CJ5QS, Araip.CJF2Q, Araip.CJH2X, Araip.CK1WK, Araip.CK3U3, Araip.CKT31, Araip.CL2J8, Araip.CL7TC, Araip.CLW13, Araip.CNH4K, Araip.CP79T, Araip.CPM56, Araip.CQ9R8, Araip.CQM8B,
Araip.CQX8S, Araip.CR9V5, Araip.CS35C, Araip.CS6U0, Araip.CT6FK, Araip.CT9ZC, Araip.CTC0U, Araip.CTQ17, Araip.CU03Q, Araip.CU2QD, Araip.CU84M, Araip.CUS24, Araip.CV8RW, Araip.CX0EJ, Araip.CX59T, Araip.CX9E5, Araip.CXX9S, Araip.CYN7F, Araip.CZ4HG, Araip.CZ54N, Araip.D02GP, Araip.D16QR, Araip.D1C82, Araip.D1F84, Araip.D2BGZ,
Araip.D2V8T, Araip.D2YT9, Araip.D31V7, Araip.D4HBY, Araip.D5CYM, Araip.D5D0J, Araip.D5FHV, Araip.D5MQN, Araip.D5RW1, Araip.D6Z0F, Araip.D6ZI9, Araip.D70AK, Araip.D7AEQ, Araip.D7SFG, Araip.D7VHJ, Araip.D8A1W, Araip.D8BPB, Araip.D926H, Araip.D92TL, Araip.D9HK3, Araip.D9ZTG, Araip.DB2MX, Araip.DD35U, Araip.DF0SC, Araip.DFQ1W,
Araip.DG9PU, Araip.DH7HI, Araip.DIU2Z, Araip.DJ3SV, Araip.DK04C, Araip.DK7T9, Araip.DLZ13, Araip.DN365, Araip.DNL7I, Araip.DP132, Araip.DP3JP, Araip.DP4JF, Araip.DP8P7, Araip.DR42I, Araip.DR8AA, Araip.DR8ZD, Araip.DT4LB, Araip.DTE4E, Araip.DU3BQ, Araip.DU3VJ, Araip.DU7GL, Araip.DVM5C, Araip.DW1N3, Araip.DW29V, Araip.DXB8W,
Araip.DXH16, Araip.DXW1K, Araip.DY0FE, Araip.DY4TJ, Araip.DYC48, Araip.DZ8CI, Araip.E0DRL, Araip.E0E2F, Araip.E0NCA, Araip.E1KY4, Araip.E28IS, Araip.E2EFZ, Araip.E2F4W, Araip.E2TZ6, Araip.E2U1G, Araip.E3LGC, Araip.E43D4, Araip.E4N71, Araip.E5PIG, Araip.E5UHE, Araip.E6220, Araip.E629F, Araip.E6JWW, Araip.E6QJ8, Araip.E79TS,
Araip.E7EHV, Araip.E7JWF, Araip.E7TT5, Araip.E89UH, Araip.E8C38, Araip.E9KQ7, Araip.E9NVA, Araip.E9TR2, Araip.EA18D, Araip.EAF11, Araip.EAG3Y, Araip.EAR2R, Araip.EB969, Araip.EBI08, Araip.EC9JV, Araip.ED8IZ, Araip.EEC58, Araip.EG0WJ, Araip.EGW04, Araip.EH0GN, Araip.EH83E, Araip.EH8WH, Araip.EI0W5, Araip.EI20A, Araip.EIP81,
Araip.EIX9G, Araip.EK1EL, Araip.EKC13, Araip.EL06X, Araip.EM19V, Araip.EN88B, Araip.EP0SE, Araip.EP7K3, Araip.EPT93, Araip.EPV9K, Araip.EQ8I1, Araip.EQ9JZ, Araip.EQ9RD, Araip.ERZ5M, Araip.ESJ4T, Araip.ETX4A, Araip.EUF21, Araip.EV7K0, Araip.EWY33, Araip.EX6Z4, Araip.EX9W9, Araip.EXQ72, Araip.EY6KD, Araip.EY8DG, Araip.EYI9E,
Araip.EYS9M, Araip.EZA2N, Araip.EZU9C, Araip.F0A0Y, Araip.F0J5K, Araip.F0M8P, Araip.F0NH9, Araip.F0XBV, Araip.F18FE, Araip.F1FQB, Araip.F1S86, Araip.F1SAT, Araip.F24C4, Araip.F24F4, Araip.F2CNX, Araip.F2H9Y, Araip.F2QIR, Araip.F2XW5, Araip.F37W0, Araip.F3DCH, Araip.F3I8X, Araip.F3P8N, Araip.F3RJ4, Araip.F3YGN, Araip.F4BJ3,
Araip.F4D5I, Araip.F58ZW, Araip.F5H9F, Araip.F5RB3, Araip.F5TH8, Araip.F60YC, Araip.F6824, Araip.F7QJH, Araip.F7QPQ, Araip.F8CKA, Araip.F8FTM, Araip.F8GAV, Araip.F8YZF, Araip.F97VI, Araip.F9HUY, Araip.F9VAJ, Araip.FA466, Araip.FB0AM, Araip.FC11X, Araip.FD24R, Araip.FD5C5, Araip.FE3A4, Araip.FE3M6, Araip.FE4L6, Araip.FEQ3S,
Araip.FGK8H, Araip.FGY3Y, Araip.FH3ZM, Araip.FH9AI, Araip.FI3VK, Araip.FIK8S, Araip.FK8A4, Araip.FKF0I, Araip.FLM0P, Araip.FM06S, Araip.FM73G, Araip.FMM6X, Araip.FMT36, Araip.FN0M9, Araip.FNA3E, Araip.FP2K2, Araip.FPH7X, Araip.FQF6H, Araip.FR2GZ, Araip.FR6JP, Araip.FRL05, Araip.FS20H, Araip.FST79, Araip.FT1N4, Araip.FTX46,
Araip.FU7EH, Araip.FUN7F, Araip.FUR3L, Araip.FUR62, Araip.FV3I5, Araip.FV5JP, Araip.FVB3P, Araip.FVP2Y, Araip.FVP76, Araip.FW2PT, Araip.FY40B, Araip.FZ58C, Araip.FZ5NH, Araip.G0KGD, Araip.G0Q9N, Araip.G1B00, Araip.G1DSL, Araip.G25KD, Araip.G32YU, Araip.G3TMV, Araip.G4AFR, Araip.G4QLT, Araip.G4TIU, Araip.G4WJC, Araip.G4YF1,
Araip.G5G6P, Araip.G638T, Araip.G69VR, Araip.G6I2F, Araip.G74T4, Araip.G7PGR, Araip.G7PZ9, Araip.G83E9, Araip.G84LS, Araip.G87CM, Araip.G87X2, Araip.G8F2H, Araip.G8H3T, Araip.G8VKU, Araip.G9SZK, Araip.G9XMB, Araip.GAW68, Araip.GBB8G, Araip.GC0LN, Araip.GDR9G, Araip.GE9LX, Araip.GED80, Araip.GF0N6, Araip.GFG34, Araip.GFH66,
Araip.GGL85, Araip.GH0HA, Araip.GH23D, Araip.GH3U2, Araip.GH7ZH, Araip.GHC1H, Araip.GHU24, Araip.GI6B7, Araip.GIA5A, Araip.GIW3J, Araip.GJ9DK, Araip.GJZ58, Araip.GK73E, Araip.GKZ1D, Araip.GL6UI, Araip.GLN5F, Araip.GNI9G, Araip.GNL1S, Araip.GNN15, Araip.GP9U2, Araip.GQ8VC, Araip.GQI1J, Araip.GQM3W, Araip.GQX7Y, Araip.GS2DK,
Araip.GS3JH, Araip.GT6IX, Araip.GT6PV, Araip.GTR7Z, Araip.GU3GU, Araip.GV4LZ, Araip.GV8P6, Araip.GVH2B, Araip.GVV76, Araip.GW5CY, Araip.GX2KE, Araip.GX6F6, Araip.GYV1E, Araip.GZ37K, Araip.GZ79T, Araip.GZK3F, Araip.H0MMX, Araip.H15ZS, Araip.H1A89, Araip.H1RUP, Araip.H1Y7E, Araip.H244F, Araip.H2G8A, Araip.H2KDW, Araip.H2UIN,
Araip.H30ST, Araip.H38PI, Araip.H3P5V, Araip.H3PDQ, Araip.H3TE7, Araip.H3TVG, Araip.H4E6K, Araip.H4HX0, Araip.H4JHU, Araip.H4N9E, Araip.H4UE8, Araip.H5056, Araip.H57DJ, Araip.H57JT, Araip.H5HN3, Araip.H5MKA, Araip.H616B, Araip.H68NF, Araip.H6A1Q, Araip.H6S1B, Araip.H6X0G, Araip.H6ZNP, Araip.H70JX, Araip.H726S, Araip.H78X2,
Araip.H80JU, Araip.H82QB, Araip.H8VZN, Araip.H9F54, Araip.HA0EK, Araip.HA9JG, Araip.HC3DT, Araip.HC89W, Araip.HCK5K, Araip.HDB63, Araip.HEV7G, Araip.HF5JQ, Araip.HF7IH, Araip.HF9E2, Araip.HG981, Araip.HGI6C, Araip.HGX2S, Araip.HH7T0, Araip.HI5J2, Araip.HI7YS, Araip.HJ9ZM, Araip.HJD15, Araip.HJG6X, Araip.HMR2A, Araip.HN3IR,
Araip.HN66U, Araip.HN7A0, Araip.HNE8S, Araip.HNL72, Araip.HNM8R, Araip.HP56P, Araip.HQ2S1, Araip.HQ3ET, Araip.HQE2H, Araip.HRH06, Araip.HRH30, Araip.HT6MM, Araip.HU0D3, Araip.HU375, Araip.HUQ4W, Araip.HUQ8Q, Araip.HW6F4, Araip.HWB2G, Araip.HX3N0, Araip.HXN3H, Araip.HY6NZ, Araip.HYC2V, Araip.HYF2W, Araip.HYT7B, Araip.HZ9KC

Regulon: Araip.DLE1Q targets
